# Fatty acid biosynthesis - Chryseobacterium bernardetii
KEGG pathway cben00061
Organism: Chryseobacterium bernardetii (Prokaryotes > Bacteria > Bacteroidota > Chryseobacterium)
Genes are placed on KEGG's reference pathway by orthology. The organism may not use every step.
Class: Metabolism > Lipid metabolism

Fatty acid biosynthesis, elongation (module M00083, complete in this genome)
(1) Acetyl-[acyl-carrier protein] + Malonyl-[acyl-carrier protein] => Acetoacetyl-[acp]. Acetyl-[acyl-carrier protein] + Malonyl-[acyl-carrier protein] <=> Acetoacetyl-[acp] + CO2 + Acyl-carrier protein (R04355, EC 2.3.1.179, 2.3.1.41). Catalysed by 3-oxoacyl-[acyl-carrier-protein] synthase I: EG339_04090; 3-oxoacyl-[acyl-carrier-protein] synthase II: fabF (EG339_03005), EG339_04030, fabF (EG339_06715).
(2) Acetoacetyl-[acp] <=> (3R)-3-Hydroxybutanoyl-[acyl-carrier protein]. (3R)-3-Hydroxybutanoyl-[acyl-carrier protein] + NADP+ <=> Acetoacetyl-[acp] + NADPH + H+ (R04533, EC 1.1.1.100). Catalysed by 3-oxoacyl-[acyl-carrier protein] reductase: fabG (EG339_04095), fabG (EG339_05580), EG339_15475, EG339_20120.
(3) (3R)-3-Hydroxybutanoyl-[acyl-carrier protein] <=> But-2-enoyl-[acyl-carrier protein]. (3R)-3-Hydroxybutanoyl-[acyl-carrier protein] <=> But-2-enoyl-[acyl-carrier protein] + H2O (R04428, EC 4.2.1.59). Catalysed by 3-hydroxyacyl-[acyl-carrier-protein] dehydratase: EG339_04055; UDP-3-O-[3-hydroxymyristoyl] N-acetylglucosamine deacetylase / 3-hydroxyacyl-[acyl-carrier-protein] dehydratase: EG339_24170.
(4) But-2-enoyl-[acyl-carrier protein] <=> Butyryl-[acp]. Butyryl-[acp] + NAD+ <=> But-2-enoyl-[acyl-carrier protein] + NADH + H+ (R04429, EC 1.3.1.9). Catalysed by enoyl-[acyl-carrier protein] reductase I: EG339_16580; enoyl-[acyl-carrier protein] reductase II: EG339_12760. Alternatively: Butyryl-[acp] + NADP+ <=> But-2-enoyl-[acyl-carrier protein] + NADPH + H+ (R04430, EC 1.3.1.10). Catalysed by enoyl-[acyl-carrier protein] reductase I: EG339_16580.
(5) Butyryl-[acp] + Malonyl-[acyl-carrier protein] => 3-Oxohexanoyl-[acp]. Butyryl-[acp] + Malonyl-[acyl-carrier protein] <=> 3-Oxohexanoyl-[acp] + CO2 + Acyl-carrier protein (R04952, EC 2.3.1.179, 2.3.1.41). Catalysed by 3-oxoacyl-[acyl-carrier-protein] synthase I: EG339_04090; 3-oxoacyl-[acyl-carrier-protein] synthase II: fabF, EG339_04030.
(6) 3-Oxohexanoyl-[acp] <=> (3R)-3-Hydroxyhexanoyl-[acyl-carrier protein]. (3R)-3-Hydroxyhexanoyl-[acyl-carrier protein] + NADP+ <=> 3-Oxohexanoyl-[acp] + NADPH + H+ (R04953, EC 1.1.1.100). Catalysed by 3-oxoacyl-[acyl-carrier protein] reductase: fabG, EG339_15475, EG339_20120.
(7) (3R)-3-Hydroxyhexanoyl-[acyl-carrier protein] <=> trans-Hex-2-enoyl-[acp]. (3R)-3-Hydroxyhexanoyl-[acyl-carrier protein] <=> trans-Hex-2-enoyl-[acp] + H2O (R04954, EC 4.2.1.59). Catalysed by 3-hydroxyacyl-[acyl-carrier-protein] dehydratase: EG339_04055; UDP-3-O-[3-hydroxymyristoyl] N-acetylglucosamine deacetylase / 3-hydroxyacyl-[acyl-carrier-protein] dehydratase: EG339_24170.
(8) trans-Hex-2-enoyl-[acp] <=> Hexanoyl-[acp]. Hexanoyl-[acp] + NAD+ <=> trans-Hex-2-enoyl-[acp] + NADH + H+ (R04955, EC 1.3.1.9). Catalysed by enoyl-[acyl-carrier protein] reductase I: EG339_16580; enoyl-[acyl-carrier protein] reductase II: EG339_12760. Alternatively: Hexanoyl-[acp] + NADP+ <=> trans-Hex-2-enoyl-[acp] + NADPH + H+ (R04956, EC 1.3.1.10). Catalysed by enoyl-[acyl-carrier protein] reductase I: EG339_16580.
(9) Hexanoyl-[acp] + Malonyl-[acyl-carrier protein] => 3-Oxooctanoyl-[acp]. Hexanoyl-[acp] + Malonyl-[acyl-carrier protein] <=> 3-Oxooctanoyl-[acp] + CO2 + Acyl-carrier protein (R04957, EC 2.3.1.179, 2.3.1.41). Catalysed by 3-oxoacyl-[acyl-carrier-protein] synthase I: EG339_04090; 3-oxoacyl-[acyl-carrier-protein] synthase II: fabF, EG339_04030.
(10) 3-Oxooctanoyl-[acp] <=> (3R)-3-Hydroxyoctanoyl-[acyl-carrier protein]. (3R)-3-Hydroxyoctanoyl-[acyl-carrier protein] + NADP+ <=> 3-Oxooctanoyl-[acp] + NADPH + H+ (R04536, EC 1.1.1.100). Catalysed by 3-oxoacyl-[acyl-carrier protein] reductase: fabG, EG339_15475, EG339_20120.
(11) (3R)-3-Hydroxyoctanoyl-[acyl-carrier protein] <=> trans-Oct-2-enoyl-[acp]. (3R)-3-Hydroxyoctanoyl-[acyl-carrier protein] <=> trans-Oct-2-enoyl-[acp] + H2O (R04537, EC 4.2.1.59). Catalysed by 3-hydroxyacyl-[acyl-carrier-protein] dehydratase: EG339_04055; UDP-3-O-[3-hydroxymyristoyl] N-acetylglucosamine deacetylase / 3-hydroxyacyl-[acyl-carrier-protein] dehydratase: EG339_24170.
(12) trans-Oct-2-enoyl-[acp] <=> Octanoyl-[acp]. Octanoyl-[acp] + NAD+ <=> trans-Oct-2-enoyl-[acp] + NADH + H+ (R04958, EC 1.3.1.9). Catalysed by enoyl-[acyl-carrier protein] reductase I: EG339_16580; enoyl-[acyl-carrier protein] reductase II: EG339_12760. Alternatively: Octanoyl-[acp] + NADP+ <=> trans-Oct-2-enoyl-[acp] + NADPH + H+ (R04959, EC 1.3.1.10). Catalysed by enoyl-[acyl-carrier protein] reductase I: EG339_16580.
(13) Octanoyl-[acp] + Malonyl-[acyl-carrier protein] => 3-Oxodecanoyl-[acp]. Octanoyl-[acp] + Malonyl-[acyl-carrier protein] <=> 3-Oxodecanoyl-[acp] + CO2 + Acyl-carrier protein (R04960, EC 2.3.1.179, 2.3.1.41). Catalysed by 3-oxoacyl-[acyl-carrier-protein] synthase I: EG339_04090; 3-oxoacyl-[acyl-carrier-protein] synthase II: fabF, EG339_04030.
(14) 3-Oxodecanoyl-[acp] <=> (3R)-3-Hydroxydecanoyl-[acyl-carrier protein]. (3R)-3-Hydroxydecanoyl-[acyl-carrier protein] + NADP+ <=> 3-Oxodecanoyl-[acp] + NADPH (R04534, EC 1.1.1.100). Catalysed by 3-oxoacyl-[acyl-carrier protein] reductase: fabG, EG339_15475, EG339_20120.
(15) (3R)-3-Hydroxydecanoyl-[acyl-carrier protein] <=> trans-Dec-2-enoyl-[acp]. (3R)-3-Hydroxydecanoyl-[acyl-carrier protein] <=> trans-Dec-2-enoyl-[acp] + H2O (R04535, EC 4.2.1.59). Catalysed by 3-hydroxyacyl-[acyl-carrier-protein] dehydratase: EG339_04055; UDP-3-O-[3-hydroxymyristoyl] N-acetylglucosamine deacetylase / 3-hydroxyacyl-[acyl-carrier-protein] dehydratase: EG339_24170.
(16) trans-Dec-2-enoyl-[acp] <=> Decanoyl-[acp]. Decanoyl-[acp] + NAD+ <=> trans-Dec-2-enoyl-[acp] + NADH + H+ (R04961, EC 1.3.1.9). Catalysed by enoyl-[acyl-carrier protein] reductase I: EG339_16580; enoyl-[acyl-carrier protein] reductase II: EG339_12760. Alternatively: Decanoyl-[acp] + NADP+ <=> trans-Dec-2-enoyl-[acp] + NADPH + H+ (R04962, EC 1.3.1.10). Catalysed by enoyl-[acyl-carrier protein] reductase I: EG339_16580.
(17) Decanoyl-[acp] + Malonyl-[acyl-carrier protein] => 3-Oxododecanoyl-[acp]. Decanoyl-[acp] + Malonyl-[acyl-carrier protein] <=> 3-Oxododecanoyl-[acp] + CO2 + Acyl-carrier protein (R04963, EC 2.3.1.179, 2.3.1.41). Catalysed by 3-oxoacyl-[acyl-carrier-protein] synthase I: EG339_04090; 3-oxoacyl-[acyl-carrier-protein] synthase II: fabF, EG339_04030.
(18) 3-Oxododecanoyl-[acp] <=> (3R)-3-Hydroxydodecanoyl-[acyl-carrier protein]. (3R)-3-Hydroxydodecanoyl-[acyl-carrier protein] + NADP+ <=> 3-Oxododecanoyl-[acp] + NADPH + H+ (R04964, EC 1.1.1.100). Catalysed by 3-oxoacyl-[acyl-carrier protein] reductase: fabG, EG339_15475, EG339_20120.
(19) (3R)-3-Hydroxydodecanoyl-[acyl-carrier protein] <=> trans-Dodec-2-enoyl-[acp]. (3R)-3-Hydroxydodecanoyl-[acyl-carrier protein] <=> trans-Dodec-2-enoyl-[acp] + H2O (R04965, EC 4.2.1.59). Catalysed by 3-hydroxyacyl-[acyl-carrier-protein] dehydratase: EG339_04055; UDP-3-O-[3-hydroxymyristoyl] N-acetylglucosamine deacetylase / 3-hydroxyacyl-[acyl-carrier-protein] dehydratase: EG339_24170.
(20) trans-Dodec-2-enoyl-[acp] <=> Dodecanoyl-[acyl-carrier protein]. Dodecanoyl-[acyl-carrier protein] + NAD+ <=> trans-Dodec-2-enoyl-[acp] + NADH + H+ (R04724, EC 1.3.1.9). Catalysed by enoyl-[acyl-carrier protein] reductase I: EG339_16580; enoyl-[acyl-carrier protein] reductase II: EG339_12760. Alternatively: Dodecanoyl-[acyl-carrier protein] + NADP+ <=> trans-Dodec-2-enoyl-[acp] + NADPH + H+ (R04725, EC 1.3.1.10). Catalysed by enoyl-[acyl-carrier protein] reductase I: EG339_16580.
(21) Dodecanoyl-[acyl-carrier protein] + Malonyl-[acyl-carrier protein] => 3-Oxotetradecanoyl-[acp]. Dodecanoyl-[acyl-carrier protein] + Malonyl-[acyl-carrier protein] <=> 3-Oxotetradecanoyl-[acp] + CO2 + Acyl-carrier protein (R04726, EC 2.3.1.179, 2.3.1.41). Catalysed by 3-oxoacyl-[acyl-carrier-protein] synthase I: EG339_04090; 3-oxoacyl-[acyl-carrier-protein] synthase II: fabF, EG339_04030.
(22) 3-Oxotetradecanoyl-[acp] <=> (3R)-3-Hydroxytetradecanoyl-[acyl-carrier protein]. (3R)-3-Hydroxytetradecanoyl-[acyl-carrier protein] + NADP+ <=> 3-Oxotetradecanoyl-[acp] + NADPH + H+ (R04566, EC 1.1.1.100). Catalysed by 3-oxoacyl-[acyl-carrier protein] reductase: fabG, EG339_15475, EG339_20120.
(23) (3R)-3-Hydroxytetradecanoyl-[acyl-carrier protein] <=> trans-Tetradec-2-enoyl-[acp]. (3R)-3-Hydroxytetradecanoyl-[acyl-carrier protein] <=> trans-Tetradec-2-enoyl-[acp] + H2O (R04568, EC 4.2.1.59). Catalysed by 3-hydroxyacyl-[acyl-carrier-protein] dehydratase: EG339_04055; UDP-3-O-[3-hydroxymyristoyl] N-acetylglucosamine deacetylase / 3-hydroxyacyl-[acyl-carrier-protein] dehydratase: EG339_24170.
(24) trans-Tetradec-2-enoyl-[acp] <=> Tetradecanoyl-[acp]. Tetradecanoyl-[acp] + NAD+ <=> trans-Tetradec-2-enoyl-[acp] + NADH + H+ (R04966, EC 1.3.1.9). Catalysed by enoyl-[acyl-carrier protein] reductase I: EG339_16580; enoyl-[acyl-carrier protein] reductase II: EG339_12760. Alternatively: Tetradecanoyl-[acp] + NADP+ <=> trans-Tetradec-2-enoyl-[acp] + NADPH + H+ (R04967, EC 1.3.1.10). Catalysed by enoyl-[acyl-carrier protein] reductase I: EG339_16580.
(25) Tetradecanoyl-[acp] + Malonyl-[acyl-carrier protein] => 3-Oxohexadecanoyl-[acp]. Tetradecanoyl-[acp] + Malonyl-[acyl-carrier protein] <=> 3-Oxohexadecanoyl-[acp] + CO2 + Acyl-carrier protein (R04968, EC 2.3.1.179, 2.3.1.41). Catalysed by 3-oxoacyl-[acyl-carrier-protein] synthase I: EG339_04090; 3-oxoacyl-[acyl-carrier-protein] synthase II: fabF, EG339_04030.
(26) 3-Oxohexadecanoyl-[acp] <=> (3R)-3-Hydroxypalmitoyl-[acyl-carrier protein]. (3R)-3-Hydroxypalmitoyl-[acyl-carrier protein] + NADP+ <=> 3-Oxohexadecanoyl-[acp] + NADPH + H+ (R04543, EC 1.1.1.100). Catalysed by 3-oxoacyl-[acyl-carrier protein] reductase: fabG, EG339_15475, EG339_20120.
(27) (3R)-3-Hydroxypalmitoyl-[acyl-carrier protein] <=> trans-Hexadec-2-enoyl-[acp]. (3R)-3-Hydroxypalmitoyl-[acyl-carrier protein] <=> trans-Hexadec-2-enoyl-[acp] + H2O (R04544, EC 4.2.1.59). Catalysed by 3-hydroxyacyl-[acyl-carrier-protein] dehydratase: EG339_04055; UDP-3-O-[3-hydroxymyristoyl] N-acetylglucosamine deacetylase / 3-hydroxyacyl-[acyl-carrier-protein] dehydratase: EG339_24170.
(28) trans-Hexadec-2-enoyl-[acp] <=> Hexadecanoyl-[acp]. Hexadecanoyl-[acp] + NAD+ <=> trans-Hexadec-2-enoyl-[acp] + NADH + H+ (R04969, EC 1.3.1.9). Catalysed by enoyl-[acyl-carrier protein] reductase I: EG339_16580; enoyl-[acyl-carrier protein] reductase II: EG339_12760. Alternatively: Hexadecanoyl-[acp] + NADP+ <=> trans-Hexadec-2-enoyl-[acp] + NADPH + H+ (R04970, EC 1.3.1.10). Catalysed by enoyl-[acyl-carrier protein] reductase I: EG339_16580.

Fatty acid biosynthesis, initiation (module M00082, complete in this genome)
(1) Acetyl-CoA <=> Malonyl-CoA. ATP + Acetyl-CoA + HCO3- <=> ADP + Orthophosphate + Malonyl-CoA (R00742, EC 6.4.1.2). Catalysed by acetyl-CoA carboxylase, biotin carboxylase subunit: accC (EG339_03425); acetyl-CoA carboxylase carboxyl transferase subunit alpha: EG339_03475; acetyl-CoA carboxylase carboxyl transferase subunit beta: accD (EG339_05840); acetyl-CoA carboxylase biotin carboxyl carrier protein: accB (EG339_03420).
(2) Malonyl-CoA => Malonyl-[acyl-carrier protein]. Malonyl-CoA + Acyl-carrier protein <=> CoA + Malonyl-[acyl-carrier protein] (R01626, EC 2.3.1.39). Catalysed by [acyl-carrier-protein] S-malonyltransferase: fabD (EG339_07395).
(3) From the substrate of step 1: Acetyl-CoA => Acetyl-[acyl-carrier protein]. Reaction R01624. No gene is listed for this step.
(4) Acetyl-[acyl-carrier protein] + Malonyl-[acyl-carrier protein] => Acetoacetyl-[acp]. Reaction R04355 (EG339_04090, fabF, EG339_04030), as in step 1 of module M00083.
- Alternative to steps 3-4: Acetyl-CoA + Malonyl-[acyl-carrier protein] => Acetoacetyl-[acp]. Acetyl-CoA + Malonyl-[acyl-carrier protein] <=> Acetoacetyl-[acp] + CoA + CO2 (R10707, EC 2.3.1.180). Catalysed by 3-oxoacyl-[acyl-carrier-protein] synthase III: EG339_03965, EG339_07180, EG339_14305, EG339_17335, EG339_18140, EG339_22585, EG339_24260, EG339_24270.

Further reactions
- Hexadecanoic acid => Palmitoyl-CoA. ATP + Hexadecanoic acid + CoA <=> AMP + Palmitoyl-CoA + Diphosphate (R01280, EC 6.2.1.3). Catalysed by long-chain-fatty-acid---CoA ligase: EG339_13675, EG339_22835.
- Acyl-[acyl-carrier protein] + Malonyl-[acyl-carrier protein] => 3-Oxoacyl-[acyl-carrier protein]. Acyl-[acyl-carrier protein] + Malonyl-[acyl-carrier protein] <=> 3-Oxoacyl-[acyl-carrier protein] + CO2 + Acyl-carrier protein (R02768, EC 2.3.1.179, 2.3.1.41). Catalysed by 3-oxoacyl-[acyl-carrier-protein] synthase I: EG339_04090; 3-oxoacyl-[acyl-carrier-protein] synthase II: fabF, EG339_04030.
- 3-Oxoacyl-[acyl-carrier protein] <=> (3R)-3-Hydroxyacyl-[acyl-carrier protein]. (3R)-3-Hydroxyacyl-[acyl-carrier protein] + NADP+ <=> 3-Oxoacyl-[acyl-carrier protein] + NADPH + H+ (R02767, EC 1.1.1.100). Catalysed by 3-oxoacyl-[acyl-carrier protein] reductase: fabG, EG339_15475, EG339_20120.
- (3R)-3-Hydroxyacyl-[acyl-carrier protein] <=> trans-2,3-Dehydroacyl-[acyl-carrier protein]. (3R)-3-Hydroxyacyl-[acyl-carrier protein] <=> trans-2,3-Dehydroacyl-[acyl-carrier protein] + H2O (R10208, EC 4.2.1.59). Catalysed by 3-hydroxyacyl-[acyl-carrier-protein] dehydratase: EG339_04055; UDP-3-O-[3-hydroxymyristoyl] N-acetylglucosamine deacetylase / 3-hydroxyacyl-[acyl-carrier-protein] dehydratase: EG339_24170.
- trans-2,3-Dehydroacyl-[acyl-carrier protein] <=> Acyl-[acyl-carrier protein]. Acyl-[acyl-carrier protein] + NAD+ <=> trans-2,3-Dehydroacyl-[acyl-carrier protein] + NADH + H+ (R01403, EC 1.3.1.9). Catalysed by enoyl-[acyl-carrier protein] reductase I: EG339_16580; enoyl-[acyl-carrier protein] reductase II: EG339_12760.
- trans-2,3-Dehydroacyl-[acyl-carrier protein] <=> Acyl-[acyl-carrier protein]. Acyl-[acyl-carrier protein] + NADP+ <=> trans-2,3-Dehydroacyl-[acyl-carrier protein] + NADPH + H+ (R01404, EC 1.3.1.10). Catalysed by enoyl-[acyl-carrier protein] reductase I: EG339_16580.
- Hexadecanoyl-[acp] + Malonyl-[acyl-carrier protein] => 3-Oxostearoyl-[acp]. Hexadecanoyl-[acp] + Malonyl-[acyl-carrier protein] <=> 3-Oxostearoyl-[acp] + Acyl-carrier protein + CO2 (R07762, EC 2.3.1.179, 2.3.1.41). Catalysed by 3-oxoacyl-[acyl-carrier-protein] synthase I: EG339_04090; 3-oxoacyl-[acyl-carrier-protein] synthase II: fabF, EG339_04030.
- 3-Oxostearoyl-[acp] <=> (3R)-3-Hydroxyoctadecanoyl-[acyl-carrier protein]. 3-Oxostearoyl-[acp] + NADPH + H+ <=> (3R)-3-Hydroxyoctadecanoyl-[acyl-carrier protein] + NADP+ (R07763, EC 1.1.1.100). Catalysed by 3-oxoacyl-[acyl-carrier protein] reductase: fabG, EG339_15475, EG339_20120.
- (3R)-3-Hydroxyoctadecanoyl-[acyl-carrier protein] <=> (2E)-Octadecenoyl-[acp]. (3R)-3-Hydroxyoctadecanoyl-[acyl-carrier protein] <=> (2E)-Octadecenoyl-[acp] + H2O (R07764, EC 2.3.1.-, 4.2.1.-). Catalysed by 3-hydroxyacyl-[acyl-carrier-protein] dehydratase: EG339_04055.
- (2E)-Octadecenoyl-[acp] <=> Octadecanoyl-[acyl-carrier protein]. (2E)-Octadecenoyl-[acp] + NADH + H+ <=> Octadecanoyl-[acyl-carrier protein] + NAD+ (R07765, EC 1.3.1.9). Catalysed by enoyl-[acyl-carrier protein] reductase I: EG339_16580; enoyl-[acyl-carrier protein] reductase II: EG339_12760.
- Octadecanoyl-[acyl-carrier protein] => Oleoyl-[acyl-carrier protein]. Octadecanoyl-[acyl-carrier protein] + 2 Reduced ferredoxin + Oxygen + 2 H+ <=> Oleoyl-[acyl-carrier protein] + 2 Oxidized ferredoxin + 2 H2O (R03370, EC 1.14.19.2). Catalysed by acyl-[acyl-carrier protein] desaturase: EG339_16675.
- Hexadecanoyl-[acp] => Hexadecenoyl-[acyl-carrier protein]. Hexadecanoyl-[acp] + 2 Reduced ferredoxin + Oxygen + 2 H+ <=> Hexadecenoyl-[acyl-carrier protein] + 2 Oxidized ferredoxin + 2 H2O (R08161, EC 1.14.19.2). Catalysed by acyl-[acyl-carrier protein] desaturase: EG339_16675.
- Long-chain fatty acid => Long-chain acyl-CoA. ATP + Long-chain fatty acid + CoA <=> AMP + Diphosphate + Long-chain acyl-CoA (R00390, EC 6.2.1.3). Catalysed by long-chain-fatty-acid---CoA ligase: EG339_13675, EG339_22835.

Other genes on the map
- EG339_03000: acyl carrier protein [K02078]
- EG339_04025: acyl carrier protein [K02078]
- EG339_04085: acyl carrier protein [K02078]
- EG339_07185: acyl carrier protein [K02078]
- EG339_22325: acyl carrier protein [K02078]

Modules complete in this genome
- beta-Oxidation, acyl-CoA synthesis (M00086)
- Fatty acid biosynthesis, initiation (M00082)
- Fatty acid biosynthesis, elongation (M00083)
